# Ovarian steroidogenesis - Pongo abelii (Sumatran orangutan)
KEGG pathway pon04913
Organism: Pongo abelii (Sumatran orangutan) (Eukaryotes > Animals > Mammals > Primates)
The steps and any description are KEGG's general ones. This genome's genes are matched to them by orthology.
Class: Organismal Systems > Endocrine system

The ovarian steroids, 17-beta estradiol (E2) and progesterone (P4), are critical for normal uterine function, establishment and maintenance of pregnancy, and mammary gland development. Furthermore, the local effects that are essential for normal ovarian physiology are dependent on the endocrine, paracrine, and autocrine actions of E2, P4, and androgens. In most mammals (including humans and mice), ovarian steroidogenesis occurs according to the two-cell/two-gonadotropin theory. This theory describes how granulosa and theca cells work together to make the ovarian steroids. Theca cells respond to LH signaling by increasing the expression of enzymes necessary for the conversion of cholesterol to androgens, such as androstenedione (A) and testosterone (T). Granulosa cells respond to FSH signaling by increasing the expression of enzymes necessary for the conversion of theca-derived androgens into estrogens (E2 and estrone).

Interactions and regulation (reference wiring, genes placed by orthology)
Key: -> activation, -| inhibition, => induced expression, =| repressed expression, --- binding, -+- dissociation, ..> indirect effect, -/- lost interaction, ... state change.
CGA/LHB -> LHCGR
LHCGR -> GNAS
GNAS -> ADCY1 group (ADCY1, ADCY2, ADCY3, ADCY4, ADCY5, ADCY6, ADCY7, ADCY8, ADCY9); PLA2G4E group (PLA2G4E, PLA2G4A, PLA2G4B, PLA2G4C, PLA2G4D, PLA2G4F)
ADCY1 group -> 3',5'-Cyclic AMP
3',5'-Cyclic AMP -> PRKACB/PRKACG/PRKACA; PLA2G4E group; ACOT4/ACOT2/100442699 [ACOT1_2_4]
PRKACB/PRKACG/PRKACA => STAR; CYP17A1; HSD3B1/100452394 [HSD3B]/100450898 [HSD3B] (indirect effect)
IGF1 -> IGF1R
CGA/FSHB -> FSHR
FSHR -> GNAS
PRKACB/PRKACG/PRKACA => CYP19A1; HSD17B2 group (HSD17B2, AKR1C3, 100462259 [AKR1C3], 100432652 [AKR1C3], 100461633 [AKR1C3]); HSD17B7 group (HSD17B7, 100456666 [HSD17B1], 100458375 [HSD17B1], 112129590 [HSD17B1]) (indirect effect)

Genes
CGA (100462106): glycoprotein hormones alpha chain isoform X2 [K08522]
LHB (100454280): lutropin subunit beta isoform X1 [K08521]
LHCGR (100457164): lutropin-choriogonadotropic hormone receptor [K04248]
GNAS (100442753): guanine nucleotide-binding protein G(s) subunit alpha isoforms XLas isoform X3 [K04632]
GNAS (103888841): guanine nucleotide-binding protein G(s) subunit alpha isoform X1 [K04632]
ADCY1 (100449504): adenylate cyclase type 1 [K08041; EC 4.6.1.1]
ADCY2 (100445431): adenylate cyclase type 2 isoform X2 [K08042; EC 4.6.1.1]
ADCY3 (100431221): adenylate cyclase type 3 isoform X1 [K08043; EC 4.6.1.1]
ADCY4 (100460806): adenylate cyclase type 4 [K08044; EC 4.6.1.1]
ADCY5 (100454138): adenylate cyclase type 5 isoform X1 [K08045; EC 4.6.1.1]
ADCY6 (100438178): adenylate cyclase type 6 isoform X2 [K08046; EC 4.6.1.1]
ADCY7 (100436577): adenylate cyclase type 7 [K08047; EC 4.6.1.1]
ADCY8 (100461383): adenylate cyclase type 8 isoform X1 [K08048; EC 4.6.1.1]
ADCY9 (103889530): adenylate cyclase type 9 isoform X1 [K08049; EC 4.6.1.1]
PRKACB (100174748): cAMP-dependent protein kinase catalytic subunit beta isoform 2 [K04345; EC 2.7.11.11]
PRKACG (100431906): cAMP-dependent protein kinase catalytic subunit gamma [K04345; EC 2.7.11.11]
PRKACA (100437102): cAMP-dependent protein kinase catalytic subunit alpha isoform X1 [K04345; EC 2.7.11.11]
PLA2G4E (100454614): cytosolic phospholipase A2 epsilon [K16342; EC 3.1.1.4]
PLA2G4A (100173125): cytosolic phospholipase A2 [K16342; EC 3.1.1.4]
PLA2G4B (100447631): cytosolic phospholipase A2 beta [K16342; EC 3.1.1.4]
PLA2G4C (100434495): cytosolic phospholipase A2 gamma isoform X3 [K16342; EC 3.1.1.4]
PLA2G4D (100454977): cytosolic phospholipase A2 delta [K16342; EC 3.1.1.4]
PLA2G4F (100448616): cytosolic phospholipase A2 zeta [K16342; EC 3.1.1.4]
ACOT4 (100443692): peroxisomal succinyl-coenzyme A thioesterase [K01068; EC 3.1.2.2]
100442699: acyl-coenzyme A thioesterase 1 isoform X1 [K01068; EC 3.1.2.2]
ACOT2 (100444412): acyl-coenzyme A thioesterase 1 [K01068; EC 3.1.2.2]
ALOX5 (100460538): arachidonate 5-lipoxygenase isoform X1 [K00461; EC 1.13.11.34]
CYP2J2 (100447634): cytochrome P450 2J2 [K07418; EC 1.14.14.1, 1.14.14.73, 1.14.14.74, 1.14.14.75]
PTGS2 (100436566): prostaglandin G/H synthase 2 [K11987; EC 1.14.99.1]
INSR (100451422): insulin receptor isoform X3 [K04527; EC 2.7.10.1]
IGF1 (100444645): insulin-like growth factor I isoform X4 [K05459]
IGF1R (100172156): insulin-like growth factor 1 receptor [K05087; EC 2.7.10.1]
LDLR (100447659): low-density lipoprotein receptor isoform X1 [K12473]
SCARB1 (100459938): scavenger receptor class B member 1 isoform X1 [K13885]
STAR (100455906): steroidogenic acute regulatory protein, mitochondrial [K16931]
CYP11A1 (100433169): cholesterol side-chain cleavage enzyme, mitochondrial isoform X1 [K00498; EC 1.14.15.6]
CYP17A1 (100439753): steroid 17-alpha-hydroxylase/17,20 lyase [K00512; EC 1.14.14.19, 1.14.14.32]
100456666: LOW QUALITY PROTEIN: estradiol 17-beta-dehydrogenase 1 [K00044; EC 1.1.1.62]
100458375: estradiol 17-beta-dehydrogenase 1-like isoform X1 [K00044; EC 1.1.1.62]
112129590: estradiol 17-beta-dehydrogenase 1-like [K00044; EC 1.1.1.62]
HSD17B2 (100456547): estradiol 17-beta-dehydrogenase 2 [K13368; EC 1.1.1.62, 1.1.1.239]
AKR1C3 (100174617): aldo-keto reductase family 1 member C3 homolog [K04119; EC 1.1.1.51, 1.1.1.188, 1.1.1.213, 1.1.1.357]
100462259: aldo-keto reductase family 1 member C1 homolog [K04119; EC 1.1.1.51, 1.1.1.188, 1.1.1.213, 1.1.1.357]
100432652: prostaglandin F synthase 1-like isoform X1 [K04119; EC 1.1.1.51, 1.1.1.188, 1.1.1.213, 1.1.1.357]
100461633: prostaglandin F synthase 1-like [K04119; EC 1.1.1.51, 1.1.1.188, 1.1.1.213, 1.1.1.357]
HSD17B7 (100446761): 3-keto-steroid reductase/17-beta-hydroxysteroid dehydrogenase 7 isoform X1 [K13373; EC 1.1.1.62, 1.1.1.270]
HSD3B1 (100451655): 3 beta-hydroxysteroid dehydrogenase/Delta 5-->4-isomerase type 1 [K00070; EC 1.1.1.145, 5.3.3.1]
100452394: 3 beta-hydroxysteroid dehydrogenase/Delta 5-->4-isomerase type 2 isoform X1 [K00070; EC 1.1.1.145, 5.3.3.1]
100450898: LOW QUALITY PROTEIN: 3 beta-hydroxysteroid dehydrogenase/Delta 5-->4-isomerase type 1-like [K00070; EC 1.1.1.145, 5.3.3.1]
FSHB (100444274): follitropin subunit beta [K05250]
FSHR (100455725): follicle-stimulating hormone receptor [K04247]
CYP19A1 (100439777): aromatase [K07434; EC 1.14.14.14]
CYP1B1 (100172192): cytochrome P450 1B1 [K07410; EC 1.14.14.1]
CYP1A1 (100457153): cytochrome P450 1A1 isoform X1 [K07408; EC 1.14.14.1]
BMP15 (100441790): bone morphogenetic protein 15 [K05498]
BMP6 (100445825): bone morphogenetic protein 6 [K16620]

Compounds on the reference map, across all species
Cholesterol; Arachidonate; Androstenedione; Progesterone; Estrone; Testosterone; 3',5'-Cyclic AMP; Prostaglandin F2alpha; Estradiol-17beta; 17alpha-Hydroxyprogesterone; Dehydroepiandrosterone; Pregnenolone; Arachidonyl-CoA; Cholesterol ester; Androstenediol; 17alpha-Hydroxypregnenolone; 2-Hydroxyestradiol; 5(S)-HPETE; 15(S)-HPETE; 4-Hydroxy-17beta-estradiol; 5,6-EET; 8,9-EET; 11,12-EET; 12(S)-HETE

Related pathways
Steroid hormone biosynthesis; TGF-beta signaling pathway; Insulin signaling pathway; GnRH signaling pathway
